Cellular respiration > oxidative phosphorylation > ATP synthase complex > membrane MF0 subcomplex
Zea mays, MapMan bin assignment (MapMan store resource 537)

Identifier: 2.4.6.1
Parent bin: Cellular respiration > oxidative phosphorylation > ATP synthase complex
Child terms with annotated genes: Cellular respiration > oxidative phosphorylation > ATP synthase complex > membrane MF0 subcomplex > subunit a (1); Cellular respiration > oxidative phosphorylation > ATP synthase complex > membrane MF0 subcomplex > subunit 24kDa/FAd (4); Cellular respiration > oxidative phosphorylation > ATP synthase complex > membrane MF0 subcomplex > subunit b (2); Cellular respiration > oxidative phosphorylation > ATP synthase complex > membrane MF0 subcomplex > subunit c (1); Cellular respiration > oxidative phosphorylation > ATP synthase complex > membrane MF0 subcomplex > subunit d (2); Cellular respiration > oxidative phosphorylation > ATP synthase complex > membrane MF0 subcomplex > subunit e (2); Cellular respiration > oxidative phosphorylation > ATP synthase complex > membrane MF0 subcomplex > subunit f (1); Cellular respiration > oxidative phosphorylation > ATP synthase complex > membrane MF0 subcomplex > subunit g (3); Cellular respiration > oxidative phosphorylation > ATP synthase complex > membrane MF0 subcomplex > subunit A6L (2); Cellular respiration > oxidative phosphorylation > ATP synthase complex > membrane MF0 subcomplex > subunit 6kDa/ATP6 (8)

Cellular respiration > oxidative phosphorylation > ATP synthase complex > membrane MF0 subcomplex > subunit a (1):
- q6r982

Cellular respiration > oxidative phosphorylation > ATP synthase complex > membrane MF0 subcomplex > subunit 24kDa/FAd (4):
- LOC100193873 (uncharacterized LOC100193873)
- Zm00001d007564
- LOC100283802 (uncharacterized LOC100283802)
- Zm00001d041144

Cellular respiration > oxidative phosphorylation > ATP synthase complex > membrane MF0 subcomplex > subunit b (2):
- grmzm5g884912
- q6r9j5

Cellular respiration > oxidative phosphorylation > ATP synthase complex > membrane MF0 subcomplex > subunit c (1):
- q71qt0

Cellular respiration > oxidative phosphorylation > ATP synthase complex > membrane MF0 subcomplex > subunit d (2):
LOC109939200, Zm00001d028738

Cellular respiration > oxidative phosphorylation > ATP synthase complex > membrane MF0 subcomplex > subunit e (2):
- LOC100383846 (uncharacterized LOC100383846)
- LOC111365147 (uncharacterized LOC111365147)

Cellular respiration > oxidative phosphorylation > ATP synthase complex > membrane MF0 subcomplex > subunit f (1):
LOC100283793

Cellular respiration > oxidative phosphorylation > ATP synthase complex > membrane MF0 subcomplex > subunit g (3):
LOC100282853, LOC100283237, LOC100285174

Cellular respiration > oxidative phosphorylation > ATP synthase complex > membrane MF0 subcomplex > subunit A6L (2):
q6r9g5, grmzm5g816772

Cellular respiration > oxidative phosphorylation > ATP synthase complex > membrane MF0 subcomplex > subunit 6kDa/ATP6 (8):
LOC100278121, LOC101027259, LOC103632603, LOC103649621, Zm00001d024794, LOC103651038, LOC103635966, LOC103637614
